Ascorbate and aldarate metabolism - Parabacteroides distasonis
KEGG pathway pdi00053
Organism: Parabacteroides distasonis (Prokaryotes > Bacteria > Bacteroidota > Parabacteroides)
Genes are placed on KEGG's reference pathway by orthology. The organism may not use every step.
Class: Metabolism > Carbohydrate metabolism

[Reactions]
- UDP-glucose => UDP-glucuronate. UDP-glucose + H2O + 2 NAD+ <=> UDP-glucuronate + 2 NADH + 2 H+ (R00286, EC 1.1.1.22). Catalysed by UDPglucose 6-dehydrogenase: BDI_1463, BDI_3822, BDI_0441, BDI_3238, BDI_2215.
- L-Gulonate <=> L-Gulono-1,4-lactone. L-Gulono-1,4-lactone + H2O <=> L-Gulonate (R02933, EC 3.1.1.17). Catalysed by gluconolactonase: BDI_2661.
- L-Xylulose 5-phosphate => L-Ribulose 5-phosphate. L-Ribulose 5-phosphate <=> L-Xylulose 5-phosphate (R03244, EC 5.1.3.22). Catalysed by L-ribulose-5-phosphate 3-epimerase: BDI_0280, BDI_1903.
